Organism: Listeria booriae. Proteins placed by automatic annotation (unreviewed entries).

Sub-pathway: L-homoserine from L-aspartate
Step 1 of 3: aspartate kinase (EC 2.7.2.4). Genes: EP57_06630 (A0A099W9Y5), EP57_07700 (A0A099WAG6)
  L-aspartate + ATP = 4-phospho-L-aspartate + ADP [RHEA:23776]
Step 2 of 3: aspartate-semialdehyde dehydrogenase (EC 1.2.1.11). Genes: asd (EP57_06625, A0A099WBR2)
  L-aspartate 4-semialdehyde + phosphate + NADP(+) = 4-phospho-L-aspartate + NADPH + H(+) [RHEA:24284]
Step 3 of 3: homoserine dehydrogenase (EC 1.1.1.3). Genes: EP57_13140 (A0A099W2B4)
  L-homoserine + NADP(+) = L-aspartate 4-semialdehyde + NADPH + H(+) [RHEA:15761]

Sub-pathway: L-methionine from L-homocysteine (MetE route)
Step 1 of 1: 5-methyltetrahydropteroyltriglutamate--homocysteine S-methyltransferase (EC 2.1.1.14). Genes: metE (EP57_14170, A0A099W2L8)
  5-methyltetrahydropteroyltri-L-glutamate + L-homocysteine = tetrahydropteroyltri-L-glutamate + L-methionine [RHEA:21196]

Sub-pathway: O-acetyl-L-homoserine from L-homoserine
Step 1 of 1: homoserine O-acetyltransferase (EC 2.3.1.31). Genes: metXA (EP57_12400, A0A099W6V4)
  L-homoserine + acetyl-CoA = O-acetyl-L-homoserine + CoA [RHEA:13701]

Pathway: L-methionine biosynthesis via de novo pathway (amino-acid biosynthesis) in Listeria booriae.
